Cell wall organisation > cutin and suberin > export > cuticular lipid transfer accessory factor (LTPG)
Triticum aestivum, MapMan bin assignment (PLAZA 5.0)

Identifier: 21.9.4.4
Parent bin: Cell wall organisation > cutin and suberin > export

Genes assigned to this bin (3):
- LOC123157310 (non-specific lipid transfer protein GPI-anchored 1)
- LOC123164729 (non-specific lipid transfer protein GPI-anchored 1)
- TraesCS7A03G0607200
